secologanin and strictosidine biosynthesis in Drosophila melanogaster
Subsystem of BMID000000141998_fly (Mouse-GEM), a genome-scale metabolic model of Drosophila melanogaster. It holds 4 reactions.
The model file names no subsystems; reactions are grouped by the subsystem or pathway that their identifiers have in BiGG, VMH, KEGG or MetaCyc, so a group may be only a fragment of its pathway.

reaction | equation | compartment | EC | gene rule | PMID
MNXR19113_i: 1 H(+) + 1 (6E)-8-oxogeranial + 1 NADPH = 1 (6E)-8-oxogeraniol + 1 NADP(+) | H(+) + NADPH + (6E)-8-oxogeranial <=> NADP(+) + (6E)-8-oxogeraniol | intracellular | 1.1.1.-, 1.1.1.324 | - | -
MNXR19112_i: 1 H(+) + 1 (6E)-8-oxogeraniol + 1 NADPH = 1 (6E)-8-hydroxygeraniol + 1 NADP(+) | H(+) + NADPH + (6E)-8-oxogeraniol <=> NADP(+) + (6E)-8-hydroxygeraniol | intracellular | 1.1.1.-, 1.1.1.324 | - | -
MNXR19110_i: 1 H(+) + 1 (6E)-8-hydroxygeranial + 1 NADPH = 1 (6E)-8-hydroxygeraniol + 1 NADP(+) | H(+) + NADPH + (6E)-8-hydroxygeranial <=> NADP(+) + (6E)-8-hydroxygeraniol | intracellular | 1.1.1.-, 1.1.1.324 | - | -
MNXR19111_i: 1 H(+) + 1 (6E)-8-oxogeranial + 1 NADPH = 1 (6E)-8-hydroxygeranial + 1 NADP(+) | H(+) + NADPH + (6E)-8-oxogeranial <=> NADP(+) + (6E)-8-hydroxygeranial | intracellular | 1.1.1.-, 1.1.1.324 | - | -